Organism: Hanamia caeni. Proteins placed by automatic annotation (unreviewed entries).

Sub-pathway: L-valine from pyruvate
Step 1 of 4: acetolactate synthase (EC 2.2.1.6). Genes: ilvB (EFY79_07860, A0A3M9NHN9), ilvN (EFY79_07865, A0A3M9NJ00)
  2 pyruvate + H(+) = (2S)-2-acetolactate + CO2 [RHEA:25249]
Step 3 of 4: dihydroxy-acid dehydratase (EC 4.2.1.9). Genes: ilvD (EFY79_07835, A0A3M9NHN0)
  (2R)-2,3-dihydroxy-3-methylbutanoate = 3-methyl-2-oxobutanoate + H2O [RHEA:24809]
  (2R,3R)-2,3-dihydroxy-3-methylpentanoate = (S)-3-methyl-2-oxopentanoate + H2O [RHEA:27694]
Step 4 of 4: branched-chain-amino-acid transaminase (EC 2.6.1.42). Genes: EFY79_00380 (A0A3M9NR61)
  L-leucine + 2-oxoglutarate = 4-methyl-2-oxopentanoate + L-glutamate [RHEA:18321]
  L-valine + 2-oxoglutarate = 3-methyl-2-oxobutanoate + L-glutamate [RHEA:24813]
  L-isoleucine + 2-oxoglutarate = (S)-3-methyl-2-oxopentanoate + L-glutamate [RHEA:24801]
Step 4 of 4: branched-chain-amino-acid transaminase (EC 2.6.1.42). Genes: ilvE (EFY79_07830, A0A3M9NHU6)
  L-valine + 2-oxoglutarate = 3-methyl-2-oxobutanoate + L-glutamate [RHEA:24813]
  L-leucine + 2-oxoglutarate = 4-methyl-2-oxopentanoate + L-glutamate [RHEA:18321]
  L-isoleucine + 2-oxoglutarate = (S)-3-methyl-2-oxopentanoate + L-glutamate [RHEA:24801]

Not placed at a step:
Other members. Genes: ilvC (EFY79_07880, A0A3M9NHR7)

Pathway: L-valine biosynthesis (amino-acid biosynthesis) in Hanamia caeni.
